Organism: Marinomonas arctica. Proteins placed by automatic annotation (unreviewed entries).

Sub-pathway: GDP-alpha-D-mannose from alpha-D-mannose 1-phosphate (GTP route)
Step 1 of 1: mannose-1-phosphate guanylyltransferase (EC 2.7.7.13). Genes: IBG28_16495 (A0A7H1J449)
  alpha-D-mannose 1-phosphate + GTP + H(+) = GDP-alpha-D-mannose + diphosphate [RHEA:15229]

Pathway: GDP-alpha-D-mannose biosynthesis (nucleotide-sugar biosynthesis) in Marinomonas arctica.
